Ubiquinone biosynthesis in Rickenella mellea

Class: Cofactor biosynthesis. Proteins placed by automatic annotation (unreviewed entries).

Member: 2-methoxy-6-polyprenyl-1,4-benzoquinol methylase (EC 2.1.1.201). Genes: COQ5 (BD410DRAFT_897613, A0A4Y7Q7E6)
  a 2-methoxy-6-(all-trans-polyprenyl)benzene-1,4-diol + S-adenosyl-L-methionine = a 5-methoxy-2-methyl-3-(all-trans-polyprenyl)benzene-1,4-diol + S-adenosyl-L-homocysteine + H(+) [RHEA:28286]
Member: 3-demethylubiquinol 3-O-methyltransferase (EC 2.1.1.64); polyprenyldihydroxybenzoate methyltransferase (EC 2.1.1.114). Genes: COQ3 (BD410DRAFT_786845, A0A4Y7Q8T6)
  a 3-demethylubiquinol + S-adenosyl-L-methionine = a ubiquinol + S-adenosyl-L-homocysteine + H(+) [RHEA:44380]
  a 3-demethylubiquinone + S-adenosyl-L-methionine = a ubiquinone + S-adenosyl-L-homocysteine [RHEA:81215]
  a 3,4-dihydroxy-5-(all-trans-polyprenyl)benzoate + S-adenosyl-L-methionine = a 4-hydroxy-3-methoxy-5-(all-trans-polyprenyl)benzoate + S-adenosyl-L-homocysteine + H(+) [RHEA:44452]
Member: 4-hydroxybenzoate polyprenyltransferase (EC 2.5.1.39). Genes: BD410DRAFT_779581 (A0A4R5XES1)
  an all-trans-polyprenyl diphosphate + 4-hydroxybenzoate = a 4-hydroxy-3-(all-trans-polyprenyl)benzoate + diphosphate [RHEA:44504]
Member: 3-demethoxyubiquinol 3-hydroxylase (EC 1.14.99.60). Genes: COQ7 (BD410DRAFT_782272, A0A4Y7QIL1)
  a 5-methoxy-2-methyl-3-(all-trans-polyprenyl)benzene-1,4-diol + AH2 + O2 = a 3-demethylubiquinol + A + H2O [RHEA:50908]
Member: 4-hydroxy-3-methoxy-5-polyprenylbenzoate decarboxylase (EC 4.1.1.130). Genes: COQ4 (BD410DRAFT_726461, A0A4Y7PX14)
  a 4-hydroxy-3-methoxy-5-(all-trans-polyprenyl)benzoate + H(+) = a 2-methoxy-6-(all-trans-polyprenyl)phenol + CO2 [RHEA:81179]
Member: 4-hydroxy-3-polyprenylbenzoate 5-hydroxylase (EC 1.14.15.45); 2-methoxy-6-polyprenylphenol 4-hydroxylase (EC 1.14.15.46). Genes: COQ6 (BD410DRAFT_786578, A0A4Y7Q8C0)
  a 4-hydroxy-3-(all-trans-polyprenyl)benzoate + 2 reduced [2Fe-2S]-[ferredoxin] + O2 + 2 H(+) = a 3,4-dihydroxy-5-(all-trans-polyprenyl)benzoate + 2 oxidized [2Fe-2S]-[ferredoxin] + H2O [RHEA:81195]
  a 2-methoxy-6-(all-trans-polyprenyl)phenol + 2 reduced [2Fe-2S]-[ferredoxin] + O2 + 2 H(+) = a 2-methoxy-6-(all-trans-polyprenyl)benzene-1,4-diol + 2 oxidized [2Fe-2S]-[ferredoxin] + H2O [RHEA:81183]
Other members. Genes: BD410DRAFT_765041 (A0A4Y7QFA2)
